Tetrahydrofolate biosynthesis in Streptomyces yokosukanensis

Class: Cofactor biosynthesis. Proteins placed by automatic annotation (unreviewed entries).

Sub-pathway: 2-amino-4-hydroxy-6-hydroxymethyl-7,8-dihydropteridine diphosphate from 7,8-dihydroneopterin triphosphate
Step 3 of 4: dihydroneopterin aldolase (EC 4.1.2.25). Genes: AQI95_19610 (A0A101P438), AQI95_03080 (A0A101PEC8)
  7,8-dihydroneopterin = 6-hydroxymethyl-7,8-dihydropterin + glycolaldehyde [RHEA:10540]
Step 4 of 4: 2-amino-4-hydroxy-6-hydroxymethyldihydropteridine diphosphokinase (EC 2.7.6.3). Genes: AQI95_03075 (A0A117Q5A8)
  6-hydroxymethyl-7,8-dihydropterin + ATP = (7,8-dihydropterin-6-yl)methyl diphosphate + AMP + H(+) [RHEA:11412]

Not placed at a step:
Other members. Genes: AQI95_26315 (A0A101NZX3)
